Purine biosynthesis in Cetobacterium somerae CS2105-BJ

Genome GCF_022430525.1 (Fusobacteriota); 15 of 20 orthologous groups present.

- PurF, Glutamine phosphoribosylpyrophosphate amidotransferase (COG0034; EC 2.4.2.14): MKD34_RS02625 (WP_240219607.1, 465 aa)
- PurD, Phosphoribosylamine-glycine ligase (COG0151; EC 6.3.4.13): MKD34_RS02645 (WP_240219611.1, 416 aa)
- PurN, Folate-dependent phosphoribosylglycinamide formyltransferase (COG0299; EC 2.1.2.2): MKD34_RS02635 (WP_240219609.1, 191 aa)
- PurL1, Phosphoribosylformylglycinamidine (FGAM) synthase, synthetase domain (COG0046; EC 6.3.5.3): MKD34_RS02615 (WP_240219605.1, 1229 aa)
- PurL2, Phosphoribosylformylglycinamidine (FGAM) synthase, glutamine amidotransferase domain (COG0047; EC 6.3.5.3): MKD34_RS02615 (WP_240219605.1, 1229 aa)
- PurM, Phosphoribosylaminoimidazole (AIR) synthetase (COG0150; EC 6.3.3.1): MKD34_RS02630 (WP_240219608.1, 341 aa)
- PurK, Phosphoribosylaminoimidazole carboxylase (NCAIR synthetase) (COG0026; EC 6.3.4.18): MKD34_RS02610 (WP_240219604.1, 363 aa)
- PurE, Phosphoribosylcarboxyaminoimidazole (NCAIR) mutase (COG0041; EC 5.4.99.18): MKD34_RS02605 (WP_266187992.1, 155 aa)
- PurC, Phosphoribosylaminoimidazole-succinocarboxamide (SAICAR) synthase (COG0152; EC 6.3.2.6): MKD34_RS02620 (WP_240219606.1, 240 aa)
- PurB, Adenylosuccinate lyase (COG0015; EC 4.3.2.2): MKD34_RS02725 (WP_240219621.1, 477 aa)
- PurH, Phosphoribosylaminoimidazolecarboxamide formyltransferase (AICAR transformylase) (COG0138; EC 2.1.2.3): MKD34_RS02640 (WP_240219610.1, 509 aa)
- PurA, Adenylosuccinate synthase (COG0104; EC 6.3.4.4): MKD34_RS03195 (WP_023051877.1, 426 aa)
- GuaB, IMP dehydrogenase/GMP reductase (COG0516; EC 1.1.1.205): MKD34_RS02650 (WP_023050931.1, 485 aa)
- GuaA1, GMP synthase, glutamine amidotransferase domain (COG0518; EC 6.3.5.2): MKD34_RS04535 (WP_240218361.1, 512 aa)
- GuaA2, GMP synthase, PP-ATPase domain/subunit (COG0519; EC 6.3.5.2): MKD34_RS04535 (WP_240218361.1, 512 aa)
Not found in this genome: PurT (COG0027), PurU (COG0788), PurS (COG1828), PurP (COG1759), PurO (COG3363)
